MapMan bin: Amino acid metabolism
Species: Brassica oleracea
Database: MapMan bin assignment (PLAZA 5.0)
Identifier: 4
Child terms with annotated genes: Amino acid metabolism > biosynthesis (265); Amino acid metabolism > degradation (118); Amino acid metabolism > amino acid racemization (5)

Amino acid metabolism > biosynthesis (265):
BolC3t18118H, BolC1t00098H, BolC8t50852H, BolC4t27619H, BolC3t17627H, BolC8t51945H, BolC5t31779H, BolC4t24169H, BolC4t24956H, BolC3t15285H, BolC8t52027H, BolC2t07178H, BolC9t54222H, BolC2t06207H, BolC5t33114H, BolC7t44332H, BolC6t39653H, BolC1t00924H, BolC1t03003H, BolC9t55505H, BolC9t59632H, BolC5t32780H, BolC3t15347H, BolC3t17760H, BolC6t37717H,
BolC3t16492H, BolC4t23087H, BolC5t30275H, BolC9t54238H, BolC5t31275H, BolC6t37672H, BolC5t30019H, BolC9t54093H, BolC8t50718H, BolC4t22041H, BolC6t40407H, BolC2t07754H, BolC1t04138H, BolC6t39376H, BolC4t24720H, BolC3t17345H, BolC7t45428H, BolC3t20513H, BolC3t20826H, BolC3t18959H, BolC9t59414H, BolC9t54784H, BolC3t19615H, BolC5t35117H, BolC2t09082H,
BolC6t39404H, BolC6t36830H, BolC3t21260H, BolC4t22054H, BolC7t43479H, BolC3t13662H, BolC8t49769H, BolC5t32695H, BolC1t02242H, BolC2t09280H, BolC7t44114H, BolC5t29728H, BolC6t40245H, BolC7t41385H, BolC9t57401H, BolC4t22646H, BolC3t16244H, BolC2t06545H, BolC5t30393H, BolC9t59073H, BolC5t30378H, BolC1t04332H, BolC4t27234H, BolC7t44058H, BolC1t05629H,
BolC4t22037H, BolC2t09722H, BolC8t48250H, BolC3t20334H, BolC8t51885H, BolC3t12829H, BolC3t21220H, BolC9t54359H, BolC2t08304H, BolC5t34982H, BolC7t46771H, BolC9t53868H, BolC2t10470H, BolC9t55238H, BolC7t46469H, BolC4t23345H, BolC2t08245H, BolC4t22055H, BolC8t49507H, BolC7t44416H, BolC8t48969H, BolC9t59873H, BolC8t47604H, BolC1t02754H, BolC5t33230H,
BolC1t04781H, BolC1t03532H, BolC2t06807H, BolC2t08726H, BolC3t18378H, BolC9t58266H, BolC3t20939H, BolC4t26162H, BolC3t13025H, BolC8t49125H, BolC3t13242H, BolC6t37342H, BolC1t01942H, BolC4t24107H, BolC8t52539H, BolC3t15282H, BolC5t31845H, BolC3t19428H, BolC6t38812H, BolC3t15215H, BolC4t25094H, BolC8t49790H, BolC4t22652H, BolC2t06747H, BolC3t16328H,
BolC1t01354H, BolC3t15222H, BolC9t57683H, BolC3t14740H, BolC5t33783H, BolC1t02784H, BolC6t40408H, BolC4t22101H, BolC8t50911H, BolC2t06431H, BolC4t23181H, BolSC21t60298H, BolC3t18958H, BolC9t55918H, BolC5t30802H, BolC6t35385H, BolC5t33594H, BolC3t13487H, BolC5t29575H, BolC8t52449H, BolC8t50494H, BolC8t52538H, BolC4t23262H, BolC8t51924H, BolC2t09728H,
BolC6t39023H, BolC9t58753H, BolC5t29574H, BolC3t19063H, BolC3t15468H, BolC9t54125H, BolC4t25782H, BolC4t25037H, BolC9t59326H, BolC5t32835H, BolC5t30247H, BolC8t50992H, BolC7t46670H, BolC9t58371H, BolC5t31587H, BolC3t18081H, BolC4t28653H, BolC8t50083H, BolC5t34622H, BolC9t55707H, BolC8t48968H, BolC3t13453H, BolC7t46009H, BolC3t20883H, BolC4t25122H,
BolC9t58746H, BolC4t24812H, BolC4t22264H, BolC8t47752H, BolC8t51171H, BolC5t29539H, BolC7t42028H, BolC9t53353H, BolC6t35561H, BolC2t11092H, BolC1t04330H, BolC2t06605H, BolC8t49319H, BolC8t47272H, BolC7t41475H, BolC5t34155H, BolC4t22387H, BolC3t16567H, BolC5t34746H, BolC9t59219H, BolC3t13985H, BolC3t21633H, BolC8t47666H, BolC6t36167H, BolC5t32248H,
BolC9t57268H, BolC8t51372H, BolC6t38392H, BolC3t18512H, BolC5t29652H, BolC9t53143H, BolC4t26699H, BolC4t23240H, BolC9t57765H, BolC3t14478H, BolC2t06698H, BolC3t13281H, BolC1t01351H, BolC4t28662H, BolC2t08971H, BolC9t58999H, BolC4t22839H, BolC7t41694H, BolC3t20511H, BolC9t55910H, BolC3t19986H, BolC7t44026H, BolC4t28260H, BolC3t17861H, BolC7t41016H,
BolC2t07923H, BolC1t00147H, BolC3t13126H, BolC4t28100H, BolC1t03890H, BolC3t21259H, BolC3t17351H, BolC1t04603H, BolC4t28586H, BolC8t49450H, BolC3t20019H, BolC6t35625H, BolC3t17327H, BolC2t06863H, BolC4t24529H, BolC3t15408H, BolC3t15024H, BolC2t06434H, BolC2t09727H, BolC3t17665H, BolC1t00446H, BolC1t03114H, BolC7t45873H, BolSC21t60294H, BolC8t52095H,
BolC2t09729H, BolC3t13114H, BolC9t58823H, BolC9t54645H, BolC5t30845H, BolC1t01126H, BolC2t06855H, BolC8t50590H, BolC8t47813H, BolC9t59312H, BolC8t49408H, BolC4t25824H, BolC1t00496H, BolC3t19426H, BolC1t00059H

Amino acid metabolism > degradation (118):
- BolC8t48968H
- BolC8t48839H
- BolC9t53376H
- BolC5t30724H
- BolC3t21259H
- BolC1t01654H
- BolC1t01785H
- BolC4t27370H
- BolC4t25559H
- BolC1t00527H
- BolC1t04162H
- BolC3t16519H
- BolC4t27868H
- BolC3t20764H
- BolC3t18684H
- BolC8t49719H
- BolC7t41611H
- BolC3t15560H
- BolC2t12286H
- BolC2t11668H
- BolC5t31091H
- BolC1t05423H
- BolC5t30186H
- BolC8t48969H
- BolC6t38073H
- BolC7t46395H
- BolC5t32860H
- BolC7t46095H
- BolC4t27848H
- BolC7t44386H
- BolC2t08460H
- BolC7t42693H
- BolC7t44684H
- BolC7t40482H
- BolC3t15581H
- BolC2t12562H
- BolC9t54426H
- BolC7t46396H
- BolC6t36007H
- BolC7t43832H
- BolC7t42500H
- BolC9t54645H
- BolC5t29431H
- BolC8t52449H
- BolC3t12986H
- BolC1t03003H
- BolC6t37853H
- BolC6t35625H
- BolC7t46592H
- BolC4t22966H
- BolC3t17345H
- BolC5t29574H
- BolC3t20772H
- BolC1t01049H
- BolC6t40330H
- BolC5t33655H
- BolC7t46453H
- BolC3t21070H
- BolC7t45788H
- BolC2t09749H
- BolC4t22077H
- BolC8t49896H
- BolC2t07905H
- BolC6t40428H
- BolC3t21260H
- BolC4t26115H
- BolC1t01069H
- BolC8t52518H
- BolC3t20903H
- BolC5t29575H
- BolC6t37976H
- BolC2t08304H
- BolC5t29284H
- BolC7t42503H
- BolC2t07897H
- BolC5t33230H
- BolC6t36938H
- BolC3t20776H
- BolC7t40517H
- BolC6t38160H
- BolC5t29858H
- BolC4t23087H
- BolC8t51785H
- BolC8t52808H
- BolC5t30307H
- BolC3t19251H
- BolC8t51473H
- BolC9t58925H
- BolC7t42971H
- BolC3t21294H
- BolC5t34926H
- BolC3t17351H
- BolC5t34459H
- BolC2t11129H
- BolC3t20769H
- BolC9t55493H
- BolC6t39597H
- BolC6t40351H
- BolC9t54392H
- BolC3t16609H
- BolC3t20647H
- BolC6t35371H
- BolC3t21480H
- BolC7t42723H
- BolC3t15731H
- BolC8t51772H
- BolC9t55937H
- BolC9t54132H
- BolC5t32862H
- BolC7t46097H
- BolC7t42493H
- BolC3t21588H
- BolC7t45791H
- BolC3t20771H
- BolC8t50083H
- BolC8t48842H
- BolC7t42494H
- BolC3t21517H

Amino acid metabolism > amino acid racemization (5):
BolC5t28955H, BolC2t10183H, BolC3t16039H, BolC4t28098H, BolC2t09980H
